Malonyl-CoA biosynthesis in Parasphingorhabdus halotolerans

Class: Lipid metabolism. Proteins placed by automatic annotation (unreviewed entries).

Sub-pathway: malonyl-CoA from acetyl-CoA
Step 1 of 1: biotin carboxylase (EC 6.3.4.14). Genes: accC (HF685_12700, A0A6H2DNS6)
  N(6)-biotinyl-L-lysyl-[protein] + hydrogencarbonate + ATP = N(6)-carboxybiotinyl-L-lysyl-[protein] + ADP + phosphate + H(+) [RHEA:13501]
Step 1 of 1: acetyl-CoA carboxytransferase (EC 2.1.3.15). Genes: accD (HF685_00435, A0A6H2DI04), accA (HF685_06305, A0A6H2DLV7)
  N(6)-carboxybiotinyl-L-lysyl-[protein] + acetyl-CoA = N(6)-biotinyl-L-lysyl-[protein] + malonyl-CoA [RHEA:54728]
